# Protein biosynthesis > organelle machinery > plastidial ribosome biogenesis > small ribosomal subunit proteome > component uS11c

Organism: Beta vulgaris subsp. vulgaris
Source: MapMan bin assignment (MapMan store resource 534)

Genes assigned to this bin (4):
bv_011720_uhrn bv_042230_neoh bv_023160_iotc alg63321.1

Identifier: 17.6.2.3.11
Parent bin: Protein biosynthesis > organelle machinery > plastidial ribosome biogenesis > small ribosomal subunit proteome
